# Secondary metabolism > terpenoids > cycloartenol biosynthesis > squalene synthase

Organism: Avicennia marina
Source: MapMan bin assignment (PLAZA 5.0)

Genes assigned to this bin (2):
- MSTRG.27678
- MSTRG.16843

Identifier: 9.1.5.1
Parent bin: Secondary metabolism > terpenoids > cycloartenol biosynthesis
